Sesquiterpenoid and triterpenoid biosynthesis - Entomobacter blattae
KEGG pathway ebla00909
Organism: Entomobacter blattae (Prokaryotes > Bacteria > Alphaproteobacteria > Entomobacter)
Derived from the reference map by orthology, which does not show that the pathway is active here.
Class: Metabolism > Metabolism of terpenoids and polyketides

Sesquiterpenoids (C15 terpenoids) are a group of terpenoids consisting of three isoprene units. They are derive from farnesyl diphosphate (FPP) and can be cyclized to produce various skeletal structures. Sesquiterpenoid biosynthesis begins with the loss of diphosphate from FPP under the action of sesquiterpene synthesis enzymes, generating an allylic cation that is highly susceptible to intramolecular attacks. Cyclization of the farnesyl cation may take place onto either of the remaining double bonds with the result that 6-, 10-, or 11-membered rings may be formed. Many sesquiterpenoids have been isolated from plants, fungi, marine organisms, and Streptomyces species. This map shows a few examples of acyclic and cyclic sesquiterpenoids.

Reactions
  Squalene <=> Diploptene (R07322, EC 5.4.99.17). Catalysed by squalene-hopene/tetraprenyl-beta-curcumene cyclase: shc (JGUZn3_04090).
  Squalene => Diplopterol. Squalene + H2O <=> Diplopterol (R07323, EC 4.2.1.129). Catalysed by squalene-hopene/tetraprenyl-beta-curcumene cyclase: shc.
